Tetrahydrofolate biosynthesis in Sediminihaliea albiluteola

Class: Cofactor biosynthesis. Proteins placed by automatic annotation (unreviewed entries).

Sub-pathway: 2-amino-4-hydroxy-6-hydroxymethyl-7,8-dihydropteridine diphosphate from 7,8-dihydroneopterin triphosphate
Step 3 of 4: dihydroneopterin aldolase (EC 4.1.2.25); 7,8-dihydroneopterin epimerase (EC 5.1.99.8). Genes: folB (H2508_13105, A0A7W2YKD2)
  7,8-dihydroneopterin = 6-hydroxymethyl-7,8-dihydropterin + glycolaldehyde [RHEA:10540]
  7,8-dihydroneopterin = 7,8-dihydromonapterin [RHEA:45328]

Sub-pathway: 7,8-dihydrofolate from 2-amino-4-hydroxy-6-hydroxymethyl-7,8-dihydropteridine diphosphate and 4-aminobenzoate
Step 2 of 2: tetrahydrofolate synthase (EC 6.3.2.17); dihydrofolate synthase (EC 6.3.2.12). Genes: folC (H2508_02830, A0A7W2TU92)
  (6S)-5,6,7,8-tetrahydrofolyl-(gamma-L-Glu)(n) + L-glutamate + ATP = (6S)-5,6,7,8-tetrahydrofolyl-(gamma-L-Glu)(n+1) + ADP + phosphate + H(+) [RHEA:10580]
  7,8-dihydropteroate + L-glutamate + ATP = 7,8-dihydrofolate + ADP + phosphate + H(+) [RHEA:23584]
  (6R)-5,10-methylenetetrahydrofolyl-(gamma-L-Glu)(n) + L-glutamate + ATP = (6R)-5,10-methylenetetrahydrofolyl-(gamma-L-Glu)(n+1) + ADP + phosphate + H(+) [RHEA:51912]
  10-formyltetrahydrofolyl-(gamma-L-Glu)(n) + L-glutamate + ATP = 10-formyltetrahydrofolyl-(gamma-L-Glu)(n+1) + ADP + phosphate + H(+) [RHEA:51904]

Sub-pathway: 5,6,7,8-tetrahydrofolate from 7,8-dihydrofolate
Step 1 of 1: dihydrofolate reductase (EC 1.5.1.3). Genes: H2508_10395 (A0A7W2TX37)
  (6S)-5,6,7,8-tetrahydrofolate + NADP(+) = 7,8-dihydrofolate + NADPH + H(+) [RHEA:15009]

Not placed at a step:
Other members. Genes: folK (H2508_08220, A0A7W2TW89), folK (H2508_13110, A0A7W2YJY1)
